Pathway: Butanoate metabolism - Enterococcus hirae
KEGG pathway ehr00650
Organism: Enterococcus hirae (Prokaryotes > Bacteria > Bacilli > Enterococcus)
Derived from the reference map by orthology, which does not show that the pathway is active here.
Class: Metabolism > Carbohydrate metabolism

Reactions
* Acetyl-CoA <=> Acetoacetyl-CoA. 2 Acetyl-CoA <=> CoA + Acetoacetyl-CoA (R00238, EC 2.3.1.9). Catalysed by acetyl-CoA C-acetyltransferase: EHR_13745.
* Acetoacetyl-CoA + Acetyl-CoA => (S)-3-Hydroxy-3-methylglutaryl-CoA. (S)-3-Hydroxy-3-methylglutaryl-CoA + CoA <=> Acetyl-CoA + H2O + Acetoacetyl-CoA (R01978, EC 2.3.3.10). Catalysed by hydroxymethylglutaryl-CoA synthase: EHR_13750.
* Succinate semialdehyde => Succinate. Succinate semialdehyde + NAD+ + H2O <=> Succinate + NADH + H+ (R00713, EC 1.2.1.16). Catalysed by succinate-semialdehyde dehydrogenase / glutarate-semialdehyde dehydrogenase: EHR_06400.
* Succinate semialdehyde => Succinate. Succinate semialdehyde + NADP+ + H2O <=> Succinate + NADPH + H+ (R00714, EC 1.2.1.16, 1.2.1.79). Catalysed by succinate-semialdehyde dehydrogenase / glutarate-semialdehyde dehydrogenase: EHR_06400.
* Pyruvate => Acetyl-CoA. Acetyl-CoA + Formate <=> CoA + Pyruvate (R00212, EC 2.3.1.54). Catalysed by formate C-acetyltransferase: EHR_13315.
* (S)-2-Acetolactate => (R)-Acetoin. (S)-2-Acetolactate <=> (R)-Acetoin + CO2 (R02948, EC 4.1.1.5). Catalysed by acetolactate decarboxylase: EHR_09335.
* Pyruvate => Acetyl-CoA. 2 Reduced ferredoxin + Acetyl-CoA + CO2 + 2 H+ <=> 2 Oxidized ferredoxin + Pyruvate + CoA (R01196, EC 1.2.7.1). Catalysed by pyruvate-ferredoxin/flavodoxin oxidoreductase: EHR_10650.
* Butanal => Butanoyl-CoA. Butanal + CoA + NAD+ <=> Butanoyl-CoA + NADH + H+ (R01172, EC 1.2.1.10). Catalysed by acetaldehyde dehydrogenase / alcohol dehydrogenase: EHR_03695.
